7,8-dihydroneopterin triphosphate biosynthesis in Thiohalorhabdus denitrificans

Class: Cofactor biosynthesis. Proteins placed by automatic annotation (unreviewed entries).

Sub-pathway: 7,8-dihydroneopterin triphosphate from GTP
Step 1 of 1: GTP cyclohydrolase I (EC 3.5.4.16). Genes: folE2 (SAMN05661077_0560, A0A0P9C5I4)
  GTP + H2O = 7,8-dihydroneopterin 3'-triphosphate + formate + H(+) [RHEA:17473]
